LOC107416870 targets
Ziziphus jujuba, PlantRegMap

Product: protein FAR-RED ELONGATED HYPOCOTYL 3
Method: promoter scan with the factor's binding motif, no further support

Genes with the motif in their promoter (722):
TRNAT-CGU, LOC107431738, LOC107417919, LOC107408140, LOC107405289, LOC107435541, LOC107423980, LOC107405861, LOC107410237, LOC107405739, LOC107408210, LOC107414971, LOC107408049, LOC107408040, LOC107430957, LOC107432613, LOC107404016, LOC107404661, LOC107410507, LOC107409209, LOC107428589, LOC107406652, LOC107435382, LOC107414841, LOC107435072,
LOC107405610, LOC107428274, LOC107418858, LOC107408892, LOC107407203, LOC107431939, LOC107411035, LOC107429523, LOC107412370, LOC107407549, LOC107408900, LOC107426716, LOC107413848, LOC107415435, LOC107428588, LOC107408438, LOC107431167, LOC107435774, LOC107422187, LOC107430975, LOC107408036, LOC107415230, LOC107404996, LOC107408986, LOC107425701,
LOC107419976, LOC107429229, LOC107415462, LOC107407541, LOC107433435, LOC107409351, LOC107418827, LOC107408639, LOC107426353, LOC107413566, LOC107409085, LOC107407219, LOC107405936, LOC107420350, LOC107409428, LOC107420328, LOC107433596, LOC107405308, LOC107418801, LOC107423594, LOC107407838, LOC107426372, LOC107408354, LOC107415781, LOC107428042,
LOC107434789, LOC107428985, LOC107409486, LOC107409588, LOC107422570, LOC107433291, LOC107423394, LOC107426862, LOC107403463, LOC107408710, LOC107405429, LOC107412569, LOC107413902, LOC107411296, LOC107408091, LOC107420789, LOC107427797, LOC107426572, LOC107405389, LOC107427042, LOC107434504, LOC107431269, LOC107427060, LOC107413880, LOC107426143,
LOC107422981, LOC107421094, LOC107429118, LOC107405109, LOC107434932, LOC107433159, LOC107422088, LOC107428527, LOC107407971, LOC107432956, LOC107423936, LOC107435609, LOC107404327, LOC107408829, LOC107424933, LOC107405605, LOC107426146, LOC107408045, LOC107429242, LOC107430868, LOC107414760, LOC107427786, LOC107418856, LOC107416967, LOC107421419,
LOC107407034, LOC107430381, LOC107419628, LOC107420134, LOC107406030, LOC107424926, LOC107406586, LOC107408228, LOC107434997, LOC107403495, LOC107405357, LOC107424512, LOC107424080, LOC107422448, LOC107426758, LOC107414965, LOC107408392, LOC107408048, LOC107413387, LOC107403821, LOC107426226, LOC107408206, LOC107418249, LOC107406327, LOC107420954,
LOC107422278, LOC107411627, LOC107435903, LOC107420431, LOC107435538, LOC107434735, LOC107408601, LOC107404468, LOC107405218, LOC107408866, LOC107408010, LOC107408917, LOC107427018, LOC107408701, LOC107434911, TRNAA-UGC, LOC107414638, LOC107418140, LOC107411757, LOC107406815, LOC107409719, LOC107434912, LOC107409256, LOC107422009, LOC107409449,
LOC107411199, LOC107412271, LOC107409590, LOC107424506, LOC107409600, LOC107412218, LOC107433438, LOC107411831, LOC107405093, LOC107412162, LOC107408421, LOC107430434, LOC107435014, LOC107433258, LOC107430474, LOC107419793, LOC107411404, LOC107435463, LOC107413545, LOC107434526, LOC107407547, LOC107403781, LOC107408073, LOC107405669, LOC107407257,
LOC107429486, LOC107416625, LOC107408528, LOC107408164, LOC107414945, LOC107404334, LOC107420982, LOC107433941, LOC107407953, LOC107419844, LOC107433584, LOC107419227, LOC107427963, LOC107423961, LOC107428193, LOC107407010, LOC107413918, LOC107409134, LOC107413794, LOC107404188, LOC107407554, LOC107422383, LOC107415340, LOC107420010, LOC107404883,
LOC107426426, LOC107407919, LOC107404103, LOC107409243, LOC107407330, LOC107409543, LOC107423075, LOC107404520, LOC107416066, LOC107421008, LOC107421933, LOC107432334, LOC107423412, LOC107416541, LOC107426579, LOC107417397, LOC107409916, LOC107408499, LOC107416898, LOC107428724, LOC107403766, LOC107416755, LOC107415308, LOC107420056, LOC107415202,
LOC107426999, LOC107417843, LOC107409027, LOC107433278, LOC107407623, LOC107416841, LOC107416394, LOC107414906, LOC107422449, LOC107434250, LOC107424437, LOC107418758, LOC107405091, LOC107431324, LOC107405513, LOC107426711, LOC107431937, LOC107409647, LOC107408830, LOC107404190, LOC107412652, LOC107434041, LOC107405573, LOC107406511, LOC107407592,
LOC107417913, LOC107408572, LOC107424970, LOC107416965, LOC107410516, LOC107432259, LOC107423981, LOC107408385, LOC107409171, LOC107411027, LOC107421273, LOC107420395, LOC107409569, LOC107408113, LOC107414023, LOC107429748, LOC107418882, LOC107404461, LOC107407750, LOC107414109, LOC107418321, LOC107420835, LOC107407741, LOC107434717, LOC107431287,
LOC107405637, LOC107432454, LOC107434877, LOC107408912, LOC107408826, LOC107420555, LOC107407258, LOC107417675, LOC107408997, LOC107406415, LOC107416660, LOC107428010, LOC107426868, LOC107430588, LOC107435583, LOC107431541, LOC107435387, LOC107404541, LOC107407917, LOC107425010, LOC107414762, LOC107416796, LOC107412759, LOC107410856, LOC107429223,
LOC107422025, LOC107434409, LOC107432968, LOC107407223, LOC107422508, LOC107420427, LOC107413279, LOC107406488, LOC107418501, LOC107407818, LOC107406261, LOC107403700, LOC107419735, LOC107429041, LOC107435300, LOC107414785, LOC107409578, LOC107434499, LOC107409145, LOC107420106, LOC107407983, LOC107403966, LOC107420369, LOC107408319, LOC107408092,
LOC107418840, LOC107422587, LOC107412366, LOC107408429, LOC107412630, LOC107405301, LOC107434435, LOC107408973, LOC107403850, LOC107417335, LOC107403937, LOC107424468, LOC107432374, LOC107426548, LOC107419966, LOC107404571, LOC107406751, LOC107405275, LOC107429894, LOC107415804, LOC107431535, LOC107405512, LOC107408682, LOC107409616, LOC107414112,
LOC107420363, LOC107408396, LOC107407052, LOC107407109, LOC107412875, LOC107435446, LOC107405688, LOC107408079, LOC107424290, LOC107405014, LOC107409267, LOC107404115, LOC107409390, LOC107412540, LOC107408699, LOC107403702, LOC107425840, LOC107432603, LOC107410698, LOC107427012, LOC107408122, LOC107412661, LOC107434605, LOC107407906, LOC107417905,
LOC107422622, LOC107409165, LOC107435073, LOC107422235, LOC107408369, LOC107403357, TRNAR-UCU, LOC107409187, LOC107427990, LOC107408918, LOC107429627, LOC107431842, LOC107435524, LOC107432817, LOC107431507, LOC107432061, LOC107432337, LOC107413906, LOC107433440, LOC107417147, LOC107424473, LOC107403570, LOC107408072, LOC107408901, LOC107407567,
LOC107414968, LOC107407309, LOC107427971, LOC107408080, LOC107404596, LOC107423608, LOC107414649, LOC107411109, LOC107419855, LOC107434788, LOC107425173, LOC107425317, LOC107435851, LOC107414880, LOC107432023, LOC107412947, LOC107419832, LOC107414049, LOC107434668, LOC107413299, LOC107409654, LOC107423686, LOC107421872, LOC107407224, LOC107423332,
LOC107425000, LOC107408102, LOC107426745, LOC107430892, LOC107415214, LOC107422832, LOC107427617, LOC107425662, LOC107409501, LOC107404424, LOC107422653, LOC107433866, LOC107432092, LOC107418254, LOC107429852, LOC107408075, LOC107418260, LOC107413225, LOC107405654, LOC107409066, LOC107407255, LOC107414263, LOC107421758, LOC107408353, LOC107409098,
LOC107409463, LOC107420889, LOC107413426, LOC107433259, LOC107429846, LOC107420449, LOC107435747, LOC107435908, LOC107411913, LOC107407246, LOC107408470, LOC107425176, LOC107408458, LOC107421125, LOC107407527, LOC107407793, LOC107411359, LOC107414521, LOC107420397, LOC107430095, LOC107407877, LOC107408038, LOC107426546, LOC107412626, LOC107420075,
LOC107426225, LOC107424061, LOC107431423, LOC107413310, LOC107403305, LOC107435909, LOC107430628, LOC107412323, LOC107404713, LOC107430018, LOC107416032, LOC107406814, LOC107407556, LOC107421743, LOC107410750, LOC107426985, LOC107413852, LOC107417028, LOC107419958, LOC107415944, LOC107420998, LOC107424726, LOC107423676, LOC107415237, LOC107421744,
LOC107408972, LOC107414996, LOC107404029, LOC107414789, LOC107417146, LOC107433251, LOC107412806, LOC107423252, LOC107403583, LOC107433409, LOC107425379, LOC107408090, LOC107433743, LOC107408267, LOC107431997, LOC107433118, LOC107419758, LOC107419856, LOC107421491, LOC107419994, LOC107433088, LOC107408295, LOC107412521, LOC107411064, LOC107433215,
LOC107403522, LOC107422133, LOC107409094, LOC107415295, LOC107411297, LOC107421668, LOC107422509, LOC107427850, LOC107432281, LOC107432742, LOC107423503, LOC107431885, LOC107407794, LOC107413342, LOC107418452, LOC107431371, LOC107413420, LOC107409321, LOC107433698, LOC107415067, LOC107423301, LOC107432962, LOC107406648, LOC107425279, LOC107408842,
LOC107404790, LOC107423998, LOC107411177, LOC107426269, LOC107404974, LOC107404467, LOC107408712, LOC107426215, LOC107429883, LOC107430053, LOC107432546, LOC107406752, LOC107419952, LOC107434116, LOC107434168, LOC107422864, LOC107424139, LOC107432881, LOC107408584, LOC107405680, LOC107413948, LOC107420908, LOC107411358, LOC107407037, LOC107423966,
LOC107426324, LOC107407500, LOC107416249, LOC107405740, LOC107427818, LOC107407904, LOC107416048, LOC107409367, LOC107403413, LOC107418075, LOC107416518, LOC107407209, LOC107418509, LOC107424028, LOC107434483, LOC107418957, LOC107425179, LOC107411905, LOC107422839, LOC107408085, LOC107410455, LOC107407501, LOC107411520, LOC107425555, LOC107407152,
LOC107426824, LOC107431551, LOC107410600, LOC107409421, LOC107428785, LOC107408603, LOC107420186, LOC107434993, LOC107414619, LOC107434500, LOC107406352, LOC107435943, LOC107428129, LOC107409198, LOC107432022, LOC107403399, LOC107408711, TRNAC-GCA, LOC107405380, LOC107427016, LOC107407751, LOC107426275, LOC107427611, LOC107408648, LOC107421854,
LOC107406657, LOC107406324, LOC107406667, LOC107407620, LOC107415920, LOC107408013, LOC107406500, LOC107405850, LOC107409498, LOC107425525, LOC107432217, LOC107407202, LOC107427265, LOC107430039, LOC107430145, LOC107427287, LOC107420222, LOC107428312, LOC107408363, LOC107428819, LOC107421644, LOC107429440, LOC107424328, LOC107415506, LOC107432065,
LOC107428338, LOC107411898, LOC107404645, LOC107418696, LOC107427631, LOC107408366, LOC107422625, LOC107410848, LOC107425400, LOC107407918, LOC107425442, LOC107432443, LOC107425056, LOC107419307, LOC107427391, LOC107413945, LOC107408420, LOC107416098, LOC107409402, LOC107432677, LOC107420191, LOC107406858, LOC107409228, LOC107428166, LOC107406827,
LOC107403945, LOC107412396, LOC107408754, LOC107409340, LOC107412197, LOC107404553, LOC107408359, LOC107407153, LOC107434283, LOC107406235, LOC107408719, LOC107429420, LOC107418908, LOC107407711, LOC107409507, LOC107423490, LOC107433937, LOC107427868, LOC107405215, LOC107425261, LOC107425383, LOC107429544
